Protoporphyrin-IX biosynthesis in Candidatus Blochmanniella vafra str. BVAF

Class: Porphyrin-containing compound metabolism. Proteins placed by automatic annotation (unreviewed entries).

Sub-pathway: coproporphyrinogen-III from 5-aminolevulinate
Step 2 of 4: hydroxymethylbilane synthase (EC 2.5.1.61). Genes: hemC (BVAF_582, E8Q6J1)
  4 porphobilinogen + H2O = hydroxymethylbilane + 4 NH4(+) [RHEA:13185]
Step 3 of 4: uroporphyrinogen-III synthase (EC 4.2.1.75). Genes: hemD (BVAF_583, E8Q6J2)
  hydroxymethylbilane = uroporphyrinogen III + H2O [RHEA:18965]
